Organism: Gallus gallus
Source: TargetScanHuman 8.0
Method: default predictions from seed matches in 3' UTRs; a lower score predicts stronger repression; sites lie in this species' sequence aligned to the human 3' UTR, and genes are matched by the human symbol

Cumulative weighted context++ score -0.4 or lower (89):
COL3A1, COL2A1, MBTD1, ZNF469, ADAM12, COL4A1, GARRE1, TET3, RARB, FBN2, HMCN1, IREB2, SLC39A13, COL4A5, FEM1B, TUBB2B, SPARC, NAV3, CLK2, NPAS3, AMMECR1L, SS18L1, TMEM178B, NREP, VEGFA,
ELF2, TET1, COL5A1, ZBTB34, DYNLT1, ZFP36L1, INSIG1, COL11A1, YBX3, COL4A2, RAB12, KDM5B, MEX3B, PTHLH, CHIC2, ZBTB5, ADAMTS17, COL6A3, NFIA, PCGF3, RNF19A, COL1A2, MYCN, REV3L, DDX3Y,
RAB15, DLG2, FAM168B, COL15A1, PTEN, COL27A1, ASXL3, FAM13B, GRIP1, COL9A1, TRIM9, LSM14B, CPEB3, COL8A1, PLPPR4, CCDC85A, XKR6, PDGFB, KLF4, URM1, KBTBD8, PHC1, TRIB2, PDGFA, ATAD2B,
FBN1, HRK, DOT1L, TM6SF1, TET2, XKRX, ARRDC3, GPATCH2, KIF26A, HBP1, EFNA5, TNFAIP3, COL5A2, PMP22

Score from -0.4 to -0.2 (120):
- RYBP (RING1 and YY1 binding protein)
- BRWD3 (bromodomain and WD repeat domain containing 3)
- MXD1 (MAX dimerization protein 1)
- NFIB (nuclear factor I B)
- WASF1 (WAS protein family member 1)
- TMEM250 (transmembrane protein 250)
- TPM1 (tropomyosin 1)
- DCUN1D4 (defective in cullin neddylation 1 domain containing 4)
- FAM76B (family with sequence similarity 76 member B)
- TANC1 (tetratricopeptide repeat, ankyrin repeat and coiled-coil containing 1)
- AP1G1 (adaptor related protein complex 1 gamma 1 subunit)
- PPM1E (protein phosphatase, Mg2+/Mn2+ dependent 1E)
- PPP4R3B (protein phosphatase 4 regulatory subunit 3B)
- PIAS4 (protein inhibitor of activated STAT 4)
- LRP6 (LDL receptor related protein 6)
- RORA (RAR related orphan receptor A)
- XKR4 (XK related 4)
- USP22 (ubiquitin specific peptidase 22)
- KDM4B (lysine demethylase 4B)
- SH3PXD2A (SH3 and PX domains 2A)
- FIGN (fidgetin, microtubule severing factor)
- ARL4A (ADP ribosylation factor like GTPase 4A)
- CCNL2 (cyclin L2)
- SVIL (supervillin)
- PLAG1 (PLAG1 zinc finger)
- CRISPLD1 (cysteine rich secretory protein LCCL domain containing 1)
- PI15 (peptidase inhibitor 15)
- LARP4B (La ribonucleoprotein domain family member 4B)
- NOL4L (nucleolar protein 4 like)
- MED26 (mediator complex subunit 26)
- JARID2 (jumonji and AT-rich interaction domain containing 2)
- PIK3R3 (phosphoinositide-3-kinase regulatory subunit 3)
- STAG2 (stromal antigen 2)
- SNRK (SNF related kinase)
- FOS (Fos proto-oncogene, AP-1 transcription factor subunit)
- CTNNBIP1 (catenin beta interacting protein 1)
- B3GNT5 (UDP-GlcNAc:betaGal beta-1,3-N-acetylglucosaminyltransferase 5)
- CNOT6 (CCR4-NOT transcription complex subunit 6)
- GPCPD1 (glycerophosphocholine phosphodiesterase 1)
- YWHAE (tyrosine 3-monooxygenase/tryptophan 5-monooxygenase activation protein epsilon)
- CNR1 (cannabinoid receptor 1)
- STRN3 (striatin 3)
- CBX3 (chromobox 3)
- DGKH (diacylglycerol kinase eta)
- SCHIP1 (schwannomin interacting protein 1)
- ONECUT2 (one cut homeobox 2)
- QKI (QKI, KH domain containing RNA binding)
- CRELD1 (cysteine rich with EGF like domains 1)
- ALS2 (alsin Rho guanine nucleotide exchange factor ALS2)
- ADAMTS18 (ADAM metallopeptidase with thrombospondin type 1 motif 18)
- GPR85 (G protein-coupled receptor 85)
- PLP1 (proteolipid protein 1)
- AKT3 (AKT serine/threonine kinase 3)
- UBE2H (ubiquitin conjugating enzyme E2 H)
- ARPC3 (actin related protein 2/3 complex subunit 3)
- FREM2 (FRAS1 related extracellular matrix protein 2)
- CPSF7 (cleavage and polyadenylation specific factor 7)
- RAP1GDS1 (Rap1 GTPase-GDP dissociation stimulator 1)
- NEXMIF (neurite extension and migration factor)
- MSTN (myostatin)
- CELF2 (CUGBP Elav-like family member 2)
- COL21A1 (collagen type XXI alpha 1 chain)
- MYO16 (myosin XVI)
- USP27X
- MTMR4 (myotubularin related protein 4)
- FASTK (Fas activated serine/threonine kinase)
- CCNYL1 (cyclin Y like 1)
- MMP16 (matrix metallopeptidase 16)
- NAV2 (neuron navigator 2)
- EPC1 (enhancer of polycomb homolog 1)
- DCX (doublecortin)
- WNT10B
- RAB30 (RAB30, member RAS oncogene family)
- PRICKLE2 (prickle planar cell polarity protein 2)
- MAPRE2 (microtubule associated protein RP/EB family member 2)
- LAMC1 (laminin subunit gamma 1)
- IFFO2 (intermediate filament family orphan 2)
- PIK3R1 (phosphoinositide-3-kinase regulatory subunit 1)
- ADAMTS20 (ADAM metallopeptidase with thrombospondin type 1 motif 20)
- SGK1 (serum/glucocorticoid regulated kinase 1)
- FBXW7 (F-box and WD repeat domain containing 7)
- ZMIZ1 (zinc finger MIZ-type containing 1)
- COL4A6 (collagen type IV alpha 6 chain)
- PLEKHA1 (pleckstrin homology domain containing A1)
- YPEL2 (yippee like 2)
- BCL11B (BCL11 transcription factor B)
- AMMECR1 (AMMECR nuclear protein 1)
- BICD1 (BICD cargo adaptor 1)
- BACH2 (BTB domain and CNC homolog 2)
- KIAA1549L (KIAA1549 like)
- NEBL (nebulette)
- PPP1R13B (protein phosphatase 1 regulatory subunit 13B)
- KCTD15 (potassium channel tetramerization domain containing 15)
- SLK (STE20 like kinase)
- ENPP2 (ectonucleotide pyrophosphatase/phosphodiesterase 2)
- HELZ (helicase with zinc finger)
- FOXO3 (forkhead box O3)
- MAFB (MAF bZIP transcription factor B)
- MTSS1L (MTSS1L, I-BAR domain containing)
- USP34 (ubiquitin specific peptidase 34)
- PRKG1 (protein kinase, cGMP-dependent, type I)
- MAP4K4 (mitogen-activated protein kinase kinase kinase kinase 4)
- PDIK1L (PDLIM1 interacting kinase 1 like)
- USP42 (ubiquitin specific peptidase 42)
- HDAC4 (histone deacetylase 4)
- KHDC4 (KH domain containing 4, pre-mRNA splicing factor)
- ATXN1 (ataxin 1)
- DIP2C (disco interacting protein 2 homolog C)
- LDLRAD4 (low density lipoprotein receptor class A domain containing 4)
- ISL1 (ISL LIM homeobox 1)
- JAZF1 (JAZF zinc finger 1)
- ELAVL4 (ELAV like RNA binding protein 4)
- CACNA1B (calcium voltage-gated channel subunit alpha1 B)
- HIST1H2BF
- NAPB (NSF attachment protein beta)
- ZBTB10 (zinc finger and BTB domain containing 10)
- HECW1 (HECT, C2 and WW domain containing E3 ubiquitin protein ligase 1)
- KIF26B (kinesin family member 26B)
- IQCJ-SCHIP1
- CRMP1 (collapsin response mediator protein 1)

Score weaker than -0.2, or not scored (109):
USP6NL, PAIP2B, TRAF3, ANK3, MOSPD2, CAMK1D, PXYLP1, DNMT3A, JMY, TNRC18, ATP6V1C2, MFAP2, MAPRE1, EOMES, VPS13B, FOXN3, MARK3, DICER1, SESTD1, PPM1D, MED12L, HLF, SOX6, CAMSAP2, ERBIN,
CERS1, OSBPL6, PDE7A, ELOVL4, EXT1, LOC107049717, PRDM16, TMEM183A, EML6, EMSY, SETD5, RRAS, SYNCRIP, BCORL1, KMT5B, WDFY3, MAP2K6, GOLGA7, KIF5B, MIER3, HOMER1, IGF1, TLL1, NEGR1, ZBTB40,
ANKRD13C, SMURF2, SERPINH1, PTBP3, YY2, LCOR, GMFB, GMPPB, DAB1, PRRC2C, STMN2, KLHL28, DIO2, PTRH2, HAPSTR1, KCTD1, DLGAP2, CDC42, RIC8A, JMJD1C, HN1, FRMD4A, KCNC2, RERE, HMGN2P46,
DCAF7, C5orf24, MAPK8, PLPPR5, WDR26, RNF165, PCDH9, COL24A1, KCNK10, ROBO1, SLC22A23, PTPN4, TGFB2, DDX3X, DDX11, ONECUT1, NUFIP2, ZBTB20, LOC107054133, H2AFYMACROH2A1, GPR37, KIAA1549, SMARCA2, EML4, USP31,
WAC, GNB4, ZC4H2, TNRC6B, FOXP1, ENAH, RUNX1T1, MBD5, TTC14

microRNA family: miR-29-3p (seed AGCACCA)
Members: gga-miR-29a-3p UAGCACCAUUUGAAAUCGGUU; gga-miR-29b-3p UAGCACCAUUUGAAAUCAGUGUU; gga-miR-29c-3p UAGCACCAUUUGAAAUCGGU
